A KEGG organism pathway
Organism: Gluconobacter sphaericus (Prokaryotes > Bacteria > Alphaproteobacteria > Gluconobacter)
The steps and any description are KEGG's general ones. This genome's genes are matched to them by orthology.

## Interactions and regulation (reference wiring, genes placed by orthology)
- Key: -> activation, -| inhibition, => induced expression, =| repressed expression, --- binding, -+- dissociation, ..> indirect effect, -/- lost interaction, ... state change.
- IGS75_04065 [acrA] --- IGS75_04060 [acrB]
- the complex of IGS75_04065 [acrA] + IGS75_04060 [acrB] --- IGS75_11770 [tolC]/IGS75_13360 [tolC]
- lpxA -> KDO2-lipid A

## Genes
- IGS75_10045: N-acetylmuramoyl-L-alanine amidase [K01448; EC 3.5.1.28]
- IGS75_04595: Do family serine endopeptidase [K04771; EC 3.4.21.107]
- IGS75_04770: trypsin-like peptidase domain-containing protein [K04771; EC 3.4.21.107]
- IGS75_08335: Do family serine endopeptidase [K04771; EC 3.4.21.107]
- IGS75_04065: efflux RND transporter periplasmic adaptor subunit [K03585]
- IGS75_04060: efflux RND transporter permease subunit [K18138]
- IGS75_11770: TolC family protein [K12340]
- IGS75_13360: TolC family outer membrane protein [K12340]
- lpxA (IGS75_10500): acyl-ACP--UDP-N-acetylglucosamine O-acyltransferase [K00677; EC 2.3.1.129]

Name of this pathway: Cationic antimicrobial peptide (CAMP) resistance - Gluconobacter sphaericus
KEGG pathway gsp01503
Class: Human Diseases > Drug resistance: antimicrobial
